One subsystem of EMBL GEMs bacterium JKG1, a genome-scale metabolic model of bacterium JKG1: 6 reactions and 1 gene.
The model file names no subsystems; reactions are grouped by the subsystem or pathway that their identifiers have in BiGG, VMH, KEGG or MetaCyc, so a group may be only a fragment of its pathway.

reaction | equation | compartment | EC | gene rule | PMID
3-methylbutanoic acid transport via diffusion (extracellular to periplasm) | 3-Methylbutanoic acid [extracellular space] <=> 3-Methylbutanoic acid [periplasm] | several | - | - | -
4-hydroxybenzaldehyde transport via diffusion (extracellular to periplasm) | 4-Hydroxybenzaldehyde [extracellular space] <=> 4-Hydroxybenzaldehyde [periplasm] | several | - | - | -
Catechol transport via diffusion  extracellular to periplasm | Catechol [extracellular space] <=> Catechol [periplasm] | several | - | - | -
4-hydroxyphenylacetate transport via diffusion (extracellular to periplasm) | 4-Hydroxyphenylacetate [extracellular space] <=> 4-Hydroxyphenylacetate [periplasm] | several | - | WP_025745846.1 | -
Vanillin transport via diffusion  extracellular to periplasm | Vanillin [extracellular space] <=> Vanillin [periplasm] | several | - | - | -
Vanillate transport via diffusion  extracellular to periplasm | Vanillate [extracellular space] <=> Vanillate [periplasm] | several | - | - | -

Subsystem: Transport, Outer Membrane